Organism: Xenopus laevis. Proteins placed by automatic annotation (unreviewed entries).

Sub-pathway: pyridoxine 5'-phosphate from D-erythrose 4-phosphate
Step 3 of 5: phosphoserine transaminase (EC 2.6.1.52). Genes: psat1.L (Q640D3), psat1.S (A0A1L8HP78)
  O-phospho-L-serine + 2-oxoglutarate = 3-phosphooxypyruvate + L-glutamate [RHEA:14329]
  4-(phosphooxy)-L-threonine + 2-oxoglutarate = (R)-3-hydroxy-2-oxo-4-phosphooxybutanoate + L-glutamate [RHEA:16573]
Step 3 of 5: phosphoserine transaminase (EC 2.6.1.52). Genes: psat1.S (A0A8J0U9S7)
  4-(phosphooxy)-L-threonine + 2-oxoglutarate = (R)-3-hydroxy-2-oxo-4-phosphooxybutanoate + L-glutamate [RHEA:16573]
  O-phospho-L-serine + 2-oxoglutarate = 3-phosphooxypyruvate + L-glutamate [RHEA:14329]

Pathway: pyridoxine 5'-phosphate biosynthesis (cofactor biosynthesis) in Xenopus laevis.
